Carubv10025006m.g targets
Capsella rubella, PlantRegMap

Method: promoter motif matches that lie in conserved elements or pass the FunTFBS conservation filter

Targets with a functional binding site (FunTFBS) (61):
Carubv10004561m.g, Carubv10008738m.g, Carubv10019119m.g, Carubv10013312m.g, Carubv10022655m.g, Carubv10016323m.g, Carubv10011995m.g, Carubv10005466m.g, Carubv10009960m.g, Carubv10004713m.g, Carubv10009533m.g, Carubv10020219m.g, Carubv10028560m.g, Carubv10004454m.g, Carubv10011566m.g, Carubv10020674m.g, Carubv10013625m.g, Carubv10003486m.g, Carubv10019703m.g, Carubv10011741m.g, Carubv10001867m.g, Carubv10000916m.g, Carubv10023319m.g, Carubv10004553m.g, Carubv10008870m.g,
Carubv10013546m.g, Carubv10015636m.g, Carubv10017946m.g, Carubv10009142m.g, Carubv10009992m.g, Carubv10008751m.g, Carubv10027142m.g, Carubv10026374m.g, Carubv10008896m.g, Carubv10014211m.g, Carubv10011044m.g, Carubv10023678m.g, Carubv10017647m.g, Carubv10008669m.g, Carubv10013369m.g, Carubv10022663m.g, Carubv10023424m.g, Carubv10003878m.g, Carubv10013138m.g, Carubv10008265m.g, Carubv10022181m.g, Carubv10009762m.g, Carubv10000823m.g, Carubv10005270m.g, Carubv10022689m.g,
Carubv10000117m.g, Carubv10001225m.g, Carubv10003445m.g, Carubv10018516m.g, Carubv10004884m.g, Carubv10009040m.g, Carubv10019721m.g, Carubv10011441m.g, Carubv10020059m.g, Carubv10006579m.g, Carubv10007317m.g

Targets with a motif in a conserved element (118):
Carubv10000428m.g Carubv10000844m.g Carubv10001247m.g Carubv10001498m.g Carubv10001819m.g Carubv10001994m.g Carubv10002552m.g Carubv10002583m.g Carubv10002702m.g Carubv10002837m.g Carubv10002952m.g Carubv10003227m.g Carubv10003319m.g Carubv10003763m.g Carubv10003925m.g Carubv10004154m.g Carubv10004183m.g Carubv10004246m.g Carubv10004296m.g Carubv10005095m.g Carubv10005296m.g Carubv10005509m.g Carubv10005583m.g Carubv10005764m.g Carubv10006121m.g
Carubv10007001m.g Carubv10007009m.g Carubv10007158m.g Carubv10007361m.g Carubv10007449m.g Carubv10007486m.g Carubv10007522m.g Carubv10007559m.g Carubv10008798m.g Carubv10009381m.g Carubv10009458m.g Carubv10009825m.g Carubv10009849m.g Carubv10010113m.g Carubv10010574m.g Carubv10010712m.g Carubv10011002m.g Carubv10011093m.g Carubv10011135m.g Carubv10011142m.g Carubv10011187m.g Carubv10011396m.g Carubv10011605m.g Carubv10012010m.g Carubv10012073m.g
Carubv10012720m.g Carubv10012753m.g Carubv10012757m.g Carubv10012759m.g Carubv10012760m.g Carubv10012761m.g Carubv10012765m.g Carubv10012971m.g Carubv10013035m.g Carubv10013185m.g Carubv10013242m.g Carubv10013347m.g Carubv10013404m.g Carubv10013726m.g Carubv10013856m.g Carubv10014376m.g Carubv10014419m.g Carubv10014433m.g Carubv10014578m.g Carubv10014602m.g Carubv10014664m.g Carubv10015104m.g Carubv10015212m.g Carubv10015237m.g Carubv10015292m.g
Carubv10015587m.g Carubv10015934m.g Carubv10016496m.g Carubv10016642m.g Carubv10016893m.g Carubv10017407m.g Carubv10017696m.g Carubv10017983m.g Carubv10018101m.g Carubv10018154m.g Carubv10018740m.g Carubv10019728m.g Carubv10019790m.g Carubv10019828m.g Carubv10020107m.g Carubv10020403m.g Carubv10020681m.g Carubv10021115m.g Carubv10021371m.g Carubv10021904m.g Carubv10022154m.g Carubv10022398m.g Carubv10022560m.g Carubv10022612m.g Carubv10022614m.g
Carubv10022703m.g Carubv10022726m.g Carubv10022831m.g Carubv10022931m.g Carubv10023426m.g Carubv10023588m.g Carubv10023864m.g Carubv10024379m.g Carubv10024929m.g Carubv10025164m.g Carubv10025480m.g Carubv10025523m.g Carubv10025636m.g Carubv10025755m.g Carubv10026067m.g Carubv10026265m.g Carubv10027544m.g Carubv10027585m.g
